Gut microbiome atlas model msp_0569: Lysine biosynthesis
Organism: Anaerotruncus sp. CAG:528 (metagenomic species pangenome msp_0569)
12 reactions.
The model file names no subsystems; reactions are grouped by the subsystem or pathway that their identifiers have in BiGG, VMH, KEGG or MetaCyc, so a group may be only a fragment of its pathway.

1. L-2-Aminoadipate:2-oxoglutarate aminotransferase, EC 2.6.1.39
   2-Oxoglutarate + L-2-Aminoadipate <=> L-Glutamate + 2-Oxoadipate  (cytosol)

2. Acetyl-L,L-diaminopimelate aminotransferase, EC 2.6.1.-
   2-Oxoglutarate + N-acetyl-LL-2,6-diaminopimelate <=> L-Glutamate + L-2-Acetamido-6-oxopimelate  (cytosol)

3. N-Succinyl-L-2,6-diaminoheptanedioate:2-ocoglytarate, EC 2.6.1.17
   2-Oxoglutarate + N-Succinyl-L-2,6-diaminopimelate <=> L-Glutamate + N-Succinyl-L-2-amino-6-oxopimelate  (cytosol)

4. Acetyl-CoA:L-2,3,4,5-tetrahydrodipicolinate N2-acetyltransferase, EC 2.3.1.89
   H2O + Acetyl-CoA + tetrahydrodipicolinate <=> CoA + L-2-Acetamido-6-oxopimelate  (cytosol)

5. N6-Acetyl-LL-2,6-diaminoheptanedioate amidohydrolase, EC 3.5.1.47
   H2O + N-acetyl-LL-2,6-diaminopimelate => Acetate + LL-2,6-Diaminopimelate  (cytosol)

6. LL-2,6-Diaminoheptanedioate 2-epimerase, EC 5.1.1.7
   LL-2,6-Diaminopimelate <=> meso-2,6-Diaminopimelate  (cytosol)

7. meso-2,6-Diaminoheptanedioate carboxy-lyase, EC 4.1.1.20
   H+ + meso-2,6-Diaminopimelate => CO2 + L-Lysine  (cytosol)

8. UDP-N-acetylmuramoyl-L-alanyl-D-glutamate:meso-2,6-, EC 6.3.2.13
   ATP + meso-2,6-Diaminopimelate + UDP-N-acetylmuramoyl-L-alanyl-D-glutamate => ADP + Phosphate + H+ + UDP-N-acetylmuramoyl-L-alanyl-D-gamma-glutamyl-meso-2-6-diaminopimelate  (cytosol)

9. UDP-N-acetylmuramoyl-L-alanyl-D-glutamyl-meso-2,6-, EC 6.3.2.10, 6.3.2.15
   ATP + Ala-Ala + UDP-N-acetylmuramoyl-L-alanyl-D-gamma-glutamyl-meso-2-6-diaminopimelate => ADP + Phosphate + H+ + UDP-N-acetylmuramoyl-L-alanyl-D-glutamyl-6-carboxy-L-lysyl-D-alanyl- D-alanine  (cytosol)

10. LL-2,6-diaminoheptanedioate:2-oxoglutarate aminotransferase, EC 2.6.1.83
   2-Oxoglutarate + LL-2,6-Diaminopimelate => H2O + L-Glutamate + H+ + tetrahydrodipicolinate  (cytosol)

11. 2,3,4,5-Tetrahydrodipicolinate:NAD+ oxidoreductase, EC 1.3.1.26
   NAD + tetrahydrodipicolinate <=> NADH + H+ + Dihydrodipicolinate  (cytosol)

12. 2,3,4,5-Tetrahydrodipicolinate:NADP+ oxidoreductase, EC 1.3.1.26
   NADP + tetrahydrodipicolinate <=> NADPH + H+ + Dihydrodipicolinate  (cytosol)